Organism: Salvia bowleyana
Source: MapMan bin assignment (PLAZA 5.0)

Genes assigned to this bin (1):
- SalBow6G5073

MapMan bin: RNA biosynthesis > RNA polymerase II-dependent transcription > transcription co-activation > MEDIATOR complex > head module > component MED6
Identifier: 15.3.4.4.1.1
Parent bin: RNA biosynthesis > RNA polymerase II-dependent transcription > transcription co-activation > MEDIATOR complex > head module
